Organism: Glycomyces sambucus. Proteins placed by automatic annotation (unreviewed entries).

Other members. Genes: SAMN05216298_3793 (A0A1G9JQC0)

Pathway: protein glycosylation (protein modification) in Glycomyces sambucus.
